Gut microbiome atlas model msp_1024: Ethylbenzene degradation
Organism: uncultured Selenomonadales bacterium RUG048 (metagenomic species pangenome msp_1024)
4 reactions.
The model file names no subsystems; reactions are grouped by the subsystem or pathway that their identifiers have in BiGG, VMH, KEGG or MetaCyc, so a group may be only a fragment of its pathway.

- Ethylenzene -> 2 H+ + Styrene in the cytosol. rxn03724 (EC 1.14.12.12), no gene assigned.
- NADH + O2 + H+ + Ethylenzene -> H2O + NAD + (S)-1-Phenylethanol in the cytosol. rxn11656 (EC 1.14.12.12), no gene assigned.
- NADH + O2 + H+ + (S)-1-Phenylethanol -> 2 H2O + NAD + Acetophenone in the cytosol. rxn11657 (EC 1.14.12.12), no gene assigned.
- O2 + 2 Acetophenone -> 2 2-Hydroxyacetophenone in the cytosol. rxn03727 (EC 1.14.12.12), no gene assigned.